Cell wall organisation > hemicellulose > arabinogalactan
Lonicera japonica, MapMan bin assignment (PLAZA 5.0)

Identifier: 21.2.5
Parent bin: Cell wall organisation > hemicellulose
Child terms with annotated genes: Cell wall organisation > hemicellulose > arabinogalactan > biosynthesis (14); Cell wall organisation > hemicellulose > arabinogalactan > modification (1)

Cell wall organisation > hemicellulose > arabinogalactan > biosynthesis (14):
- Lj1A765G34
- Lj2C618T7
- Lj2C153G10
- Lj1A233T8
- Lju41A28G111
- Lj1A242T18
- Lj7C306G6
- Lj8C540G2
- Lj3C1058T7
- Lj9C694T3
- Lj1C832T2
- Lj2A96T69
- Lj8A170G73
- Lj8C546G3

Cell wall organisation > hemicellulose > arabinogalactan > modification (1):
- Lj4A163G75
